Gut microbiome atlas model msp_1991: Nitrogen metabolism
Organism: unclassified Lachnospiraceae (metagenomic species pangenome msp_1991)
3 reactions.
The model file names no subsystems; reactions are grouped by the subsystem or pathway that their identifiers have in BiGG, VMH, KEGG or MetaCyc, so a group may be only a fragment of its pathway.

1. ATP:carbamate phosphotransferase, EC 2.7.2.2
   ADP + Carbamoylphosphate → ATP + H+ + Carbamate  (cytosol)

2. Ferrocytochrome-c:oxygen oxidoreductase, EC 1.7.2.1
   2 H+ + Nitrite + Cytochrome c2+ → H2O + Cytochrome c3+ + NO  (cytosol)

3. ammonia:ferricytochrome-c oxidoreductase, EC 1.7.2.2
   2 H2O + NH3 + 6 Cytochrome c3+ → 8 H+ + Nitrite + 6 Cytochrome c2+  (cytosol)